One subsystem of EMBL GEMs Saccharomonospora cyanea NA 134, a genome-scale metabolic model of Saccharomonospora cyanea NA 134: 21 reactions and 18 genes.
The model file names no subsystems; reactions are grouped by the subsystem or pathway that their identifiers have in BiGG, VMH, KEGG or MetaCyc, so a group may be only a fragment of its pathway.

reaction | equation | compartment | EC | gene rule | PMID
Homoserine O trans acetylase | Acetyl-CoA + L-Homoserine ⇌ CoA + O Acetyl L homoserine | cytosol | 2.3.1.31 | WP_005455200.1 | -
O acetylhomoserine  thiol  lyase | Hydrogen sulfide + O Acetyl L homoserine → Acetate + H+ + L-Homocysteine | cytosol | 2.5.1.49 | WP_005456495.1 | -
Adenosylhomocysteinase | S-Adenosyl-L-homocysteine + H2O ⇌ Adenosine + L-Homocysteine | cytosol | 3.3.1.1 | WP_005458181.1 | -
Cystathionine beta synthase | L-Homocysteine + L-Serine → L-Cystathionine + H2O | cytosol | 4.2.1.22 | WP_005455416.1 or WP_005459144.1 | -
Cystathionine g lyase | L-Cystathionine + H2O → 2-Oxobutanoate + L-Cysteine + Ammonium | cytosol | 4.4.1.1 | WP_005452521.1 or WP_005456495.1 | -
Metb1 | L-Cysteine + O Acetyl L homoserine → Acetate + L-Cystathionine + H+ | cytosol | 2.5.1.48 | WP_005456495.1 | -
Cystathionine b-lyase | L-Cystathionine + H2O → L-Homocysteine + Ammonium + Pyruvate | cytosol | 4.4.1.8 | WP_005452521.1 or WP_005455198.1 or WP_005456032.1 | -
Homocysteine S-methyltransferase | S-Adenosyl-L-methionine + L-Homocysteine → S-Adenosyl-L-homocysteine + H+ + L-Methionine | cytosol | 2.1.1.10 | WP_005453062.1 or WP_005460194.1 | -
S-adenosylhomocysteine nucleosidase | S-Adenosyl-L-homocysteine + H2O → Adenine + S-Ribosyl-L-homocysteine | cytosol | 3.2.2.9 | WP_005458049.1 | -
Cytosine 5 methyltransferase | S-Adenosyl-L-methionine + Cytosine ⇌ S-Adenosyl-L-homocysteine + H+ + 5-Methylcytosine | cytosol | 2.1.1.37 | - | -
Methionine adenosyltransferase | ATP + H2O + L-Methionine → S-Adenosyl-L-methionine + Phosphate + Diphosphate | cytosol | 2.5.1.6 | WP_005455672.1 | -
Methionine g lyase | H2O + L-Methionine → 2-Oxobutanoate + Ammonium + Methanethiol | cytosol | 4.4.1.11 | WP_005456495.1 | -
Methionine oxidation (spontaneous) | Hydrogen peroxide + L-Methionine → H2O + L-Methionine Sulfoxide | cytosol | - | none (spontaneous) | -
L-methionine-S-oxide reductase | L-Methionine Sulfoxide + Reduced thioredoxin → H2O + L-Methionine + Oxidized thioredoxin | cytosol | 1.8.4.14 | (WP_005452592.1 and WP_005455897.1) or (WP_005452592.1 and WP_005458482.1) | -
Methionine oxidation 2 (spontaneous) | Hydrogen peroxide + L-Methionine → H2O + L-methionine-R-sulfoxide | cytosol | - | none (spontaneous) | -
L-methionine-R-sulfoxide reductase | L-methionine-R-sulfoxide + Reduced thioredoxin → H2O + L-Methionine + Oxidized thioredoxin | cytosol | 1.8.4.14 | WP_005457581.1 | -
Methionine synthase | 5-Methyltetrahydrofolate + L-Homocysteine → H+ + L-Methionine + 5,6,7,8-Tetrahydrofolate | cytosol | 2.1.1.13 | WP_005458183.1 or WP_005459712.1 | -
O-succinylhomoserine lyase (L-cysteine) | L-Cysteine + O-Succinyl-L-homoserine → L-Cystathionine + H+ + Succinate | cytosol | 2.5.1.48 | WP_005452521.1 or WP_005456495.1 | -
Homoserine O-succinyltransferase | L-Homoserine + Succinyl-CoA → CoA + O-Succinyl-L-homoserine | cytosol | 2.3.1.46 | - | -
O-succinylhomoserine lyase (H2S) | Hydrogen sulfide + O-Succinyl-L-homoserine → H+ + L-Homocysteine + Succinate | cytosol | 2.5.1.48 | WP_005452521.1 or WP_005456495.1 | -
O succinylhomoserine lyase  elimination   reversible | H2O + O-Succinyl-L-homoserine → 2-Oxobutanoate + H+ + Ammonium + Succinate | cytosol | 4.2.99.9 | WP_005452521.1 or WP_005456495.1 | -

Genes: WP_005458181.1, WP_005458049.1, WP_005456495.1, WP_005452521.1, WP_005455198.1, WP_005456032.1, WP_005455416.1, WP_005459144.1, WP_005453062.1, WP_005460194.1, WP_005455200.1, WP_005455672.1, WP_005458183.1, WP_005459712.1, WP_005452592.1, WP_005455897.1, WP_005458482.1, WP_005457581.1

Subsystem: Methionine Metabolism